Glycolysis in Eggerthella lenta DSM 2243

Class: Carbohydrate degradation. Proteins placed by automatic annotation (unreviewed entries).

Sub-pathway: D-glyceraldehyde 3-phosphate and glycerone phosphate from D-glucose
Step 3 of 4: diphosphate--fructose-6-phosphate 1-phosphotransferase (EC 2.7.1.90). Genes: pfp (Elen_2735, C8WMI8)
  beta-D-fructose 6-phosphate + diphosphate = beta-D-fructose 1,6-bisphosphate + phosphate + H(+) [RHEA:13613]

Sub-pathway: D-glyceraldehyde 3-phosphate from glycerone phosphate
Step 1 of 1: triose-phosphate isomerase (EC 5.3.1.1). Genes: tpiA (Elen_1777, C8WI01)
  D-glyceraldehyde 3-phosphate = dihydroxyacetone phosphate [RHEA:18585]

Sub-pathway: pyruvate from D-glyceraldehyde 3-phosphate
Step 2 of 5: phosphoglycerate kinase (EC 2.7.2.3). Genes: pgk (Elen_1778, C8WI02)
  (2R)-3-phosphoglycerate + ATP = (2R)-3-phospho-glyceroyl phosphate + ADP [RHEA:14801]
Step 3 of 5: phosphoglycerate mutase (2,3-diphosphoglycerate-dependent) (EC 5.4.2.11); phosphoglycerate mutase (2,3-diphosphoglycerate-independent) (EC 5.4.2.12). Genes: gpmI (Elen_1776, C8WI00)
  (2R)-2-phosphoglycerate = (2R)-3-phosphoglycerate [RHEA:15901]
Step 4 of 5: phosphopyruvate hydratase (EC 4.2.1.11). Genes: eno (Elen_2794, C8WN18)
  (2R)-2-phosphoglycerate = phosphoenolpyruvate + H2O [RHEA:10164]
Step 5 of 5: pyruvate kinase (EC 2.7.1.40). Genes: Elen_1115 (C8WPJ7)
  pyruvate + ATP = phosphoenolpyruvate + ADP + H(+) [RHEA:18157]
